7-cyano-7-deazaguanine biosynthesis in Brevundimonas basaltis

Class: Purine metabolism. Proteins placed by automatic annotation (unreviewed entries).

Member: 6-carboxytetrahydropterin synthase (EC 4.1.2.50). Genes: HNQ67_000775 (A0A7W8HX53)
  7,8-dihydroneopterin 3'-triphosphate + H2O = 6-carboxy-5,6,7,8-tetrahydropterin + triphosphate + acetaldehyde + 2 H(+) [RHEA:27966]
Member: 7-carboxy-7-deazaguanine synthase (EC 4.3.99.3). Genes: queE (HNQ67_000776, A0A7W8HYI7)
  6-carboxy-5,6,7,8-tetrahydropterin + H(+) = 7-carboxy-7-carbaguanine + NH4(+) [RHEA:27974]
Member: 7-cyano-7-deazaguanine synthase (EC 6.3.4.20). Genes: queC (HNQ67_000777, A0A7W8HWQ2)
  7-carboxy-7-carbaguanine + NH4(+) + 2 ATP = 7-cyano-7-carbaguanine + 2 AMP + 2 diphosphate + 2 H(+) [RHEA:27982]
